L-valine degradation in Pseudoalteromonas denitrificans DSM 6059

Class: Amino-acid degradation. Proteins placed by automatic annotation (unreviewed entries).

Member: 3-hydroxyisobutyrate dehydrogenase (EC 1.1.1.31). Genes: SAMN02745724_02536 (A0A1I1LZK6)
  3-hydroxy-2-methylpropanoate + NAD(+) = 2-methyl-3-oxopropanoate + NADH + H(+) [RHEA:17681]
